EMBL GEMs Pseudohongiella spirulinae KCTC 32221: Nucleotide Salvage Pathway
Organism: Pseudohongiella spirulinae KCTC 32221
74 reactions and 55 genes.
The model file names no subsystems; reactions are grouped by the subsystem or pathway that their identifiers have in BiGG, VMH, KEGG or MetaCyc, so a group may be only a fragment of its pathway.

reaction | equation | compartment | EC | gene rule | PMID
ADD: Adenine deaminase | Adenine + H+ + H2O -> Hypoxanthine + Ammonium | cytosol | 3.5.4.2 | WP_082628159.1 | -
HXAND: Hypoxanthine dehydrogenase | H2O + Hypoxanthine + Nicotinamide adenine dinucleotide -> H+ + Nicotinamide adenine dinucleotide - reduced + Xanthine | cytosol | 1.17.1.4 | WP_058021496.1 or WP_058022299.1 | -
XAND: Xanthine dehydrogenase | H2O + Nicotinamide adenine dinucleotide + Xanthine -> H+ + Nicotinamide adenine dinucleotide - reduced + Urate | cytosol | 1.17.1.4 | WP_058021496.1 or WP_058022299.1 | -
HXPRT: Hypoxanthine phosphoribosyltransferase (Hypoxanthine) | Hypoxanthine + 5-Phospho-alpha-D-ribose 1-diphosphate -> IMP + Diphosphate | cytosol | 2.4.2.8 | WP_058023243.1 | -
PUNP6: Purine-nucleoside phosphorylase (Deoxyinosine) | Deoxyinosine + Phosphate <-> 2-Deoxy-D-ribose 1-phosphate + Hypoxanthine | cytosol | 2.4.2.4 | - | -
DURIPP: Deoxyuridine phosphorylase | Deoxyuridine + Phosphate <-> 2-Deoxy-D-ribose 1-phosphate + Uracil | cytosol | 2.4.2.4 | WP_058020536.1 | -
PUNP4: Purine-nucleoside phosphorylase (Deoxyguanosine) | Deoxyguanosine + Phosphate <-> 2-Deoxy-D-ribose 1-phosphate + Guanine | cytosol | 2.4.2.4 | - | -
TMDPP: Thymidine phosphorylase | Phosphate + Thymidine <-> 2-Deoxy-D-ribose 1-phosphate + Thymine | cytosol | 2.4.2.4 | WP_058020536.1 | -
GUAD: Guanine deaminase | Guanine + H+ + H2O -> Ammonium + Xanthine | cytosol | 3.5.4.3 | WP_058022680.1 or WP_058022998.1 | -
GUAPRT: Guanine phosphoribosyltransferase | Guanine + 5-Phospho-alpha-D-ribose 1-diphosphate -> GMP + Diphosphate | cytosol | 2.4.2.8 | WP_058023243.1 | -
GK1: Guanylate kinase (GMP:ATP) | ATP + GMP <-> ADP + GDP | cytosol | 2.7.4.8 | WP_058023023.1 | -
PYNP2r: Pyrimidine-nucleoside phosphorylase (uracil) | Phosphate + Uridine <-> Alpha-D-Ribose 1-phosphate + Uracil | cytosol | 2.4.2.3 | - | -
ADK1: Adenylate kinase | AMP + ATP <-> 2 ADP | cytosol | 2.7.4.3 | WP_058021698.1 | -
ADK3: Adentylate kinase (GTP) | AMP + GTP <-> ADP + GDP | cytosol | 2.7.4.4 | WP_058021698.1 | -
ADNCYC: Adenylate cyclase | ATP -> CAMP + Diphosphate | cytosol | 4.6.1.1 | WP_058021553.1 or WP_058022744.1 | -
PDE1: 3',5'-cyclic-nucleotide phosphodiesterase | CAMP + H2O -> AMP + H+ | cytosol | 3.1.4.53 | WP_058020569.1 or WP_058022474.1 or WP_058023161.1 or WP_082628041.1 | -
ADNK1: Adenosine kinase | Adenosine + ATP -> ADP + AMP + H+ | cytosol | 2.7.1.74 | WP_058021698.1 or WP_058022549.1 | -
AP4AS: Ap4A synthetase | 2 ATP + H+ -> P1,P4-Bis(5'-adenosyl) tetraphosphate + Diphosphate | cytosol | 2.7.7 | WP_058022013.1 | -
AP4AH: Ap4A hydrolase | P1,P4-Bis(5'-adenosyl) tetraphosphate + H2O -> 2 ADP + 2 H+ | cytosol | 3.6.1.41 | WP_058022766.1 or WP_058022994.1 | -
ATPHs: ATP amine hydrolysis (spontaneous) | ATP + H+ + H2O -> ITP + Ammonium | cytosol | 3.5.4.18 | none (spontaneous) | -
ADK4: Adentylate kinase (ITP) | AMP + ITP <-> ADP + IDP | cytosol | - | WP_058021698.1 | -
NTP10: Nucleoside-triphosphatase (ITP) | H2O + ITP -> H+ + IDP + Phosphate | cytosol | 3.6.1.5 | WP_058020332.1 | -
NTPP9: Nucleoside triphosphate pyrophosphorylase (itp) | H2O + ITP -> H+ + IMP + Diphosphate | cytosol | 3.6.1.8 | WP_058020374.1 | -
CSND: Cytosine deaminase | Cytosine + H+ + H2O -> Ammonium + Uracil | cytosol | 3.5.4.1 | WP_058020480.1 or WP_058021383.1 | -
CYTDK2: Cytidine kinase (GTP) | Cytidine + GTP -> CMP + GDP + H+ | cytosol | 2.7.1.48 | WP_082627891.1 | -
CYTK1: Cytidylate kinase (CMP) | ATP + CMP <-> ADP + CDP | cytosol | 2.7.4.25 | WP_058021738.1 | -
NDPK3: Nucleoside-diphosphate kinase (ATP:CDP) | ATP + CDP <-> ADP + CTP | cytosol | 2.7.4.6 | WP_058021370.1 or WP_058021698.1 | -
NTP5: Nucleoside-triphosphatase (CTP) | CTP + H2O -> CDP + H+ + Phosphate | cytosol | 3.6.1.5 | WP_058020332.1 | -
RNDR3: Ribonucleoside-diphosphate reductase (CDP) | CDP + Reduced thioredoxin -> DCDP + H2O + Oxidized thioredoxin | cytosol | 1.17.4.1 | WP_058020620.1 or WP_058023015.1 or (WP_082628016.1 and WP_082628214.1) | -
CYTK2: Cytidylate kinase (dCMP) | ATP + DCMP <-> ADP + DCDP | cytosol | 2.7.4.25 | WP_058021738.1 | -
NDPK7: Nucleoside-diphosphate kinase (ATP:dCDP) | ATP + DCDP <-> ADP + DCTP | cytosol | 2.7.4.6 | WP_058021370.1 or WP_058021698.1 | -
DCTPD: DCTP deaminase | DCTP + H+ + H2O -> DUTP + Ammonium | cytosol | 3.5.4.13 | WP_058021791.1 | -
DUTPDP: DUTP diphosphatase | DUTP + H2O -> DUMP + H+ + Diphosphate | cytosol | 3.6.1.23 | - | -
NTD1: 5'-nucleotidase (dUMP) | DUMP + H2O -> Deoxyuridine + Phosphate | cytosol | 3.1.3.89 | WP_058021057.1 | -
DURIK1: Deoxyuridine kinase (ATP:Deoxyuridine) | ATP + Deoxyuridine -> ADP + DUMP + H+ | cytosol | 2.7.1.21 | - | -
TMDS: Thymidylate synthase | DUMP + 5,10-Methylenetetrahydrofolate -> 7,8-Dihydrofolate + DTMP | cytosol | 2.1.1.45 | WP_058020369.1 | -
DTMPK: DTMP kinase | ATP + DTMP <-> ADP + DTDP | cytosol | 2.7.4.9 | WP_058021634.1 or WP_058022079.1 | -
NDPK4: Nucleoside-diphosphate kinase (ATP:dTDP) | ATP + DTDP <-> ADP + DTTP | cytosol | 2.7.4.6 | WP_058021370.1 or WP_058021698.1 | -
NTPP7: Nucleoside triphosphate pyrophosphorylase (dttp) | DTTP + H2O -> DTMP + H+ + Diphosphate | cytosol | 3.6.1.19 | WP_058023216.1 | -
NTD5: 5'-nucleotidase (dTMP) | DTMP + H2O -> Phosphate + Thymidine | cytosol | 3.1.3.89 | WP_058021057.1 | -
NDPK6: Nucleoside-diphosphate kinase (ATP:dUDP) | ATP + DUDP <-> ADP + DUTP | cytosol | 2.7.4.6 | WP_058021370.1 or WP_058021698.1 | -
NTPP3: Nucleoside triphosphate pyrophosphorylase (dctp) | DCTP + H2O -> DCMP + H+ + Diphosphate | cytosol | 3.6.1.65 | WP_058023216.1 | -
NTD3: 5'-nucleotidase (dCMP) | DCMP + H2O -> Deoxycytidine + Phosphate | cytosol | 3.1.3.89 | WP_058021057.1 | -
NTPP4: Nucleoside triphosphate pyrophosphorylase (ctp) | CTP + H2O -> CMP + H+ + Diphosphate | cytosol | 3.6.1.8 | WP_058023216.1 | -
DGUNC: Diguanylate cyclase | 2 GTP -> 2 Diphosphate + Cyclic diguanosine monophosphate | cytosol | - | WP_058020731.1 or WP_058020802.1 or WP_058021143.1 or WP_058021251.1 or WP_058021274.1 or WP_058021294.1 or WP_058021494.1 or WP_058021838.1 or WP_058021878.1 or WP_058022371.1 or WP_058022843.1 or WP_058023007.1 or WP_058023372.1 or WP_082628003.1 or WP_082628236.1 | -
GTPHs: GTP amine hydrolysis (spontaneous) | GTP + H+ + H2O -> Ammonium + XTP | cytosol | - | none (spontaneous) | -
NTPP11: Nucleoside triphosphate pyrophosphorylase (xtp) | H2O + XTP -> H+ + Diphosphate + Xanthosine 5'-phosphate | cytosol | 3.6.1.66 | WP_058020374.1 | -
GUACYC: Guanylate cyclase | GTP -> 3',5'-Cyclic GMP + Diphosphate | cytosol | 4.6.1.2 | WP_058022744.1 | -
PDE4: 3',5'-cyclic-nucleotide phosphodiesterase | 3',5'-Cyclic GMP + H2O -> GMP + H+ | cytosol | 3.1.4.35 | WP_058020569.1 or WP_058022474.1 or WP_058023161.1 or WP_082628041.1 | -
LDGUNPD: Linear diguanylate phosphodiesterase | H2O + 5-Phosphoguanylyl(3->5)guanosine -> 2 GMP + H+ | cytosol | - | - | -
NDPK1: Nucleoside-diphosphate kinase (ATP:GDP) | ATP + GDP <-> ADP + GTP | cytosol | 2.7.4.6 | WP_058021370.1 or WP_058021698.1 | -
NDPK2: Nucleoside-diphosphate kinase (ATP:UDP) | ATP + UDP <-> ADP + UTP | cytosol | 2.7.4.6 | WP_058021370.1 or WP_058021698.1 | -
NTPP8: Nucleoside triphosphate pyrophosphorylase (utp) | H2O + UTP -> H+ + Diphosphate + UMP | cytosol | 3.6.1.8 | WP_058023216.1 | -
UMPK: UMP kinase | ATP + UMP <-> ADP + UDP | cytosol | 2.7.4.4 | WP_058021523.1 or WP_058021738.1 | -
NNATr: Nicotinate-nucleotide adenylyltransferase | ATP + H+ + Nicotinate D-ribonucleotide <-> Deamino-NAD+ + Diphosphate | cytosol | 2.7.7.18 | WP_058022273.1 | -
NTP3: Nucleoside-triphosphatase (GTP) | GTP + H2O -> GDP + H+ + Phosphate | cytosol | 3.6.5.6 | WP_058020332.1 | -
NTPP2: Nucleoside triphosphate pyrophosphorylase (gtp) | GTP + H2O -> GMP + H+ + Diphosphate | cytosol | 3.6.1.8 | WP_058022366.1 or WP_058023216.1 | -
NTPP6: Nucleoside triphosphate pyrophosphorylase (atp) | ATP + H2O -> AMP + H+ + Diphosphate | cytosol | 3.6.1.8 | WP_058023216.1 | -
RNDR1: Ribonucleoside-diphosphate reductase (ADP) | ADP + Reduced thioredoxin -> DADP + H2O + Oxidized thioredoxin | cytosol | 1.17.4.1 | WP_058020620.1 or WP_058023015.1 or (WP_082628016.1 and WP_082628214.1) | -
DADK: Deoxyadenylate kinase | ATP + DAMP <-> ADP + DADP | cytosol | 2.7.4.3 | WP_058021698.1 or WP_058022767.1 | -
NDPK8: Nucleoside-diphosphate kinase (ATP:dADP) | ATP + DADP <-> ADP + DATP | cytosol | 2.7.4.6 | WP_058021370.1 or WP_058021698.1 | -
DATPHs: DATP amine hydrolysis (spontaneous) | DATP + H+ + H2O -> DITP + Ammonium | cytosol | - | none (spontaneous) | -
NTPP10: Nucleoside triphosphate pyrophosphorylase (ditp) | DITP + H2O -> DIMP + H+ + Diphosphate | cytosol | 3.6.1.66 | WP_058020374.1 | -
NTD12: 5'-nucleotidase (dIMP) | DIMP + H2O -> Deoxyinosine + Phosphate | cytosol | - | WP_058021057.1 | -
NTPP5: Nucleoside triphosphate pyrophosphorylase (datp) | DATP + H2O -> DAMP + H+ + Diphosphate | cytosol | 3.6.1.19 | WP_058023216.1 | -
NTD6: 5'-nucleotidase (dAMP) | DAMP + H2O -> Deoxyadenosine + Phosphate | cytosol | 3.1.3.89 | WP_058021057.1 | -
RNDR2: Ribonucleoside-diphosphate reductase (GDP) | GDP + Reduced thioredoxin -> DGDP + H2O + Oxidized thioredoxin | cytosol | 1.17.4.1 | WP_058020620.1 or WP_058023015.1 or (WP_082628016.1 and WP_082628214.1) | -
DGK1: Deoxyguanylate kinase (dGMP:ATP) | ATP + DGMP <-> ADP + DGDP | cytosol | 2.7.4.8 | WP_058023023.1 | -
NDPK5: Nucleoside-diphosphate kinase (ATP:dGDP) | ATP + DGDP <-> ADP + DGTP | cytosol | 2.7.4.6 | WP_058021370.1 or WP_058021698.1 | -
NTPP1: Nucleoside triphosphate pyrophosphorylase (dgtp) | DGTP + H2O -> DGMP + H+ + Diphosphate | cytosol | 3.6.1.19 | WP_058022366.1 or WP_058023216.1 | -
NTD8: 5'-nucleotidase (dGMP) | DGMP + H2O -> Deoxyguanosine + Phosphate | cytosol | 3.1.3.89 | WP_058021057.1 | -
RNDR4: Ribonucleoside-diphosphate reductase (UDP) | Reduced thioredoxin + UDP -> DUDP + H2O + Oxidized thioredoxin | cytosol | 1.17.4.1 | WP_058020620.1 or WP_058023015.1 or (WP_082628016.1 and WP_082628214.1) | -
RNTR1c: Ribonucleoside-triphosphate reductase (ATP) (flavodoxin) | ATP + Flavodoxin (reduced) - obsolete -> DATP + H2O + Flavodoxin (oxidized) - obsolete | cytosol | - | - | -
URIK2: Uridine kinase (GTP:Uridine) | GTP + Uridine -> GDP + H+ + UMP | cytosol | 2.7.1.48 | WP_082627891.1 | -